Threonine and Lysine Metabolism in Sulfitobacter pontiacus DSM 10014
Subsystem of EMBL GEMs Sulfitobacter pontiacus DSM 10014, a genome-scale metabolic model of Sulfitobacter pontiacus DSM 10014. It holds 13 reactions and 14 genes.
The model file names no subsystems; reactions are grouped by the subsystem or pathway that their identifiers have in BiGG, VMH, KEGG or MetaCyc, so a group may be only a fragment of its pathway.

1. Aspartate kinase (ASPK), EC 2.7.2.4
   L-Aspartate + ATP <=> 4-Phospho-L-aspartate + ADP  (cytosol)
   Genes: AB1495_RS02080 [WP_074634643_1]

2. Aspartate-semialdehyde dehydrogenase (ASAD), EC 1.2.1.11
   L-Aspartate 4-semialdehyde + NADP+ + Phosphate <=> 4-Phospho-L-aspartate + H+ + NADPH  (cytosol)
   Genes: AB1495_RS05045 [WP_005850430_1]

3. L-allo-threonine dehydrogenase (ATHRDHr), EC 1.1.1.381
   L-Allo-threonine + NADP+ <=> L-2-Amino-3-oxobutanoate + H+ + NADPH  (cytosol)
   Genes: AB1495_RS01540 [WP_074634572_1]

4. Homoserine dehydrogenase (NADPH) (HSDy), EC 1.1.1.3
   L-Homoserine + NADP+ <=> L-Aspartate 4-semialdehyde + H+ + NADPH  (cytosol)
   Genes: AB1495_RS11340 [WP_074635663_1]

5. Dihydrodipicolinate synthase (DHDPS)
   L-Aspartate 4-semialdehyde + Pyruvate => 2,3-Dihydrodipicolinate + H+ + 2 H2O  (cytosol)
   Genes: dapA [WP_005851145_1]

6. Dihydrodipicolinate reductase (NADPH) (DHDPRy), EC 1.3.1.26
   2,3-Dihydrodipicolinate + H+ + NADPH => NADP+ + 2,3,4,5-Tetrahydrodipicolinate  (cytosol)
   Genes: dapB [WP_074636357_1]

7. Tetrahydrodipicolinate succinylase (THDPS), EC 2.3.1.117
   H2O + Succinyl-CoA + 2,3,4,5-Tetrahydrodipicolinate => CoA + N-Succinyl-2-L-amino-6-oxoheptanedioate  (cytosol)
   Genes: dapD [WP_074636539_1]

8. Succinyldiaminopimelate transaminase (SDPTA), EC 2.6.1.17
   2-Oxoglutarate + N-Succinyl-LL-2,6-diaminoheptanedioate <=> L-Glutamate + N-Succinyl-2-L-amino-6-oxoheptanedioate  (cytosol)
   Genes: AB1495_RS08710 [WP_074635821_1] or AB1495_RS04825 [WP_074636400_1]

9. Homoserine kinase (HSK), EC 2.7.1.39
   ATP + L-Homoserine => ADP + H+ + O-Phospho-L-homoserine  (cytosol)

10. Threonine synthase (THRS), EC 4.2.3.1
   H2O + O-Phospho-L-homoserine => Phosphate + L-Threonine  (cytosol)
   Genes: thrC [WP_074635825_1]

11. Succinyl-diaminopimelate desuccinylase (SDPDS), EC 3.5.1.18
   H2O + N-Succinyl-LL-2,6-diaminoheptanedioate => LL-2,6-Diaminoheptanedioate + Succinate  (cytosol)
   Genes: dapE [WP_074636537_1]

12. Diaminopimelate epimerase (DAPE), EC 5.1.1.7
   LL-2,6-Diaminoheptanedioate <=> Meso-2,6-Diaminoheptanedioate  (cytosol)
   Genes: dapF [WP_074636230_1]

13. Diaminopimelate decarboxylase (DAPDC), EC 4.1.1.20
   Meso-2,6-Diaminoheptanedioate + H+ => CO2 + L-Lysine  (cytosol)
   Genes: lysA [WP_074635950_1] or WP_074637601.1

Genes: AB1495_RS05045, AB1495_RS02080, AB1495_RS01540, lysA, WP_074637601.1, dapF, dapB, dapA, AB1495_RS11340, dapE, AB1495_RS08710, AB1495_RS04825, dapD, thrC